MapMan bin: Coenzyme metabolism > tetrapyrrol biosynthesis > uroporphyrinogen III formation > porphobilinogen synthase
Species: Zoysia japonica ssp. nagirizaki
Database: MapMan bin assignment (PLAZA 5.0)
Identifier: 7.12.2.1
Parent bin: Coenzyme metabolism > tetrapyrrol biosynthesis > uroporphyrinogen III formation

Genes assigned to this bin (1):
- Zjn_sc00068.1.g02520.1.sm.mkhc
